Tyrosine metabolism in Eggerthella lenta 19C
Subsystem of AGORA2 Eggerthella lenta 19C, a genome-scale metabolic model of Eggerthella lenta 19C, version 2.01. It holds 7 reactions and 12 genes.

reaction | equation | compartment | EC | gene rule | PMID
3, 4-Dihydroxyphenylethyleneglycol:NAD+ Oxidoreductase | 3,4-Dihydroxymandelaldehyde + H+ + NADH <-> 3,4-Dihydroxyphenylethyleneglycol + NAD+ | cytosol | 1.1.1.1 | Eggerthella_lenta_19C.CDS.1890 or Eggerthella_lenta_19C.CDS.1890_CDS | -
3-Hydroxy-L-Tyrosine Carboxy-Lyase | L-dopa + H+ -> CO2 + Dopamine | cytosol | 4.1.1.28 | Eggerthella_lenta_19C.CDS.2615_CDS or Eggerthella_lenta_19C.CDS.2615 | -
5 carboxy 2 oxohept 3 enedioate decarboxylation | 5-Carboxy-2-oxohept-3-enedioate + H+ -> 2-Hydroxyhepta-2-4-dienedioate + CO2 | cytosol | 4.1.1.68 | Eggerthella_lenta_19C.CDS.1060 or Eggerthella_lenta_19C.CDS.1060_CDS | -
prephenate dehydrogenase | NAD+ + Prephenate -> 3-(4-hydroxyphenyl)pyruvate + CO2 + NADH | cytosol | 1.3.1.12 | Eggerthella_lenta_19C.CDS.638 or Eggerthella_lenta_19C.CDS.638_CDS | -
Tyrosine Transaminase | 2-Oxoglutarate + L-tyrosine <-> 3-(4-hydroxyphenyl)pyruvate + L-glutamate | cytosol | 2.6.1.1, 2.6.1.5, 2.6.1.57, 2.6.1.9 | (Eggerthella_lenta_19C.CDS.2332 or Eggerthella_lenta_19C.CDS.2332_CDS) or (Eggerthella_lenta_19C.CDS.2332_CDS or Eggerthella_lenta_19C.CDS.2332) or (unknown gene and (Eggerthella_lenta_19C.CDS.425 or Eggerthella_lenta_19C.CDS.425_CDS)) | -
PrephenateNADP+ oxidoreductase(decarboxylating) | NADP+ + Prephenate -> 3-(4-hydroxyphenyl)pyruvate + CO2 + NADPH | cytosol | 1.3.1.13 | Eggerthella_lenta_19C.CDS.638_CDS or Eggerthella_lenta_19C.CDS.638 | -
L-Tyrosine Carboxy-Lyase | H+ + L-tyrosine -> CO2 + Tyramine | cytosol | 4.1.1.25, 4.1.1.28 | Eggerthella_lenta_19C.CDS.2615_CDS or Eggerthella_lenta_19C.CDS.2615 | -

Genes: Eggerthella_lenta_19C.CDS.1890, Eggerthella_lenta_19C.CDS.1890_CDS, Eggerthella_lenta_19C.CDS.2615_CDS, Eggerthella_lenta_19C.CDS.2615, Eggerthella_lenta_19C.CDS.1060, Eggerthella_lenta_19C.CDS.1060_CDS, Eggerthella_lenta_19C.CDS.638, Eggerthella_lenta_19C.CDS.638_CDS, Eggerthella_lenta_19C.CDS.2332, Eggerthella_lenta_19C.CDS.2332_CDS, Eggerthella_lenta_19C.CDS.425, Eggerthella_lenta_19C.CDS.425_CDS